EMBL GEMs Jeotgalicoccus halophilus CGMCC 1 8911: Butanoate metabolism
Organism: Jeotgalicoccus halophilus CGMCC 1 8911
6 reactions and 6 genes.
The model file names no subsystems; reactions are grouped by the subsystem or pathway that their identifiers have in BiGG, VMH, KEGG or MetaCyc, so a group may be only a fragment of its pathway.

1. R R  butanediol dehydrogenase, EC 1.1.1.4
   NAD+ + R R 2 3 Butanediol ⇌ H+ + NADH + R Acetoin  (cytosol)
   Genes: WP_092598247.1

2. Acetoin dehydrogenase, EC 1.1.1.303
   NAD+ + R Acetoin → H+ + NADH + Diacetyl  (cytosol)
   Genes: WP_092594820.1

3. Acetoin dehydrogenase
   NADP+ + R Acetoin → H+ + NADPH + Diacetyl  (cytosol)
   Genes: WP_092594820.1

4. Butyrate kinase, EC 2.7.2.7
   ATP + Butyrate (n-C4:0) → ADP + Butanoyl phosphate  (cytosol)
   Genes: WP_092594999.1

5. Phosphate butyryltransferase, EC 2.3.1.19
   Butanoyl-CoA + Phosphate ⇌ CoA + Butanoyl phosphate  (cytosol)
   Genes: WP_092594606.1 or WP_092597899.1

6. HCO3 equilibration reaction, EC 4.2.1.1
   CO2 + H2O ⇌ H+ + Bicarbonate  (cytosol)
   Genes: WP_092596151.1 (can also be spontaneous)